KEGG_3'-PHOSPHOADENOSINE_5'-PHOSPHOSULFATE_SYNTHASE
Populus trichocarpa, PlantGSEA

3'-phosphoadenosine 5'-phosphosulfate synthase

Genes (4):
Potri.005G237300, Potri.008G159000, Potri.002G024200, Potri.010G081200
